Organism: Oryza meridionalis
Source: PlantRegMap
Method: promoter scan with the factor's binding motif, no further support

Genes with the motif in their promoter (613):
LIP1P, NCRNA_119, NCRNA_128, NCRNA_1371, NCRNA_153, NCRNA_154, NCRNA_158, NCRNA_1654, NCRNA_1664, NCRNA_1922, NCRNA_2076, NCRNA_258, NCRNA_261, NCRNA_266, NCRNA_389, NCRNA_417, NCRNA_435, NCRNA_51, NCRNA_515, NCRNA_533, NCRNA_535, NCRNA_536, NCRNA_595, NCRNA_609, NCRNA_6687,
NCRNA_6750, NCRNA_6784, NCRNA_69, NCRNA_6989, NCRNA_6995, NCRNA_7055, NCRNA_7106, NCRNA_7122, NCRNA_86, NCRNA_990, OMERI01G00160, OMERI01G00240, OMERI01G00640, OMERI01G00740, OMERI01G00750, OMERI01G00770, OMERI01G01070, OMERI01G01100, OMERI01G01300, OMERI01G04710, OMERI01G05630, OMERI01G06240, OMERI01G07190, OMERI01G07410, OMERI01G07640,
OMERI01G08030, OMERI01G08080, OMERI01G08130, OMERI01G08320, OMERI01G08470, OMERI01G08510, OMERI01G09100, OMERI01G09280, OMERI01G10500, OMERI01G11530, OMERI01G11930, OMERI01G12120, OMERI01G13080, OMERI01G13230, OMERI01G14060, OMERI01G14260, OMERI01G15190, OMERI01G15290, OMERI01G15470, OMERI01G18420, OMERI01G18910, OMERI01G18930, OMERI01G19680, OMERI01G20020, OMERI01G20360,
OMERI01G20420, OMERI01G23120, OMERI01G25420, OMERI01G25760, OMERI01G25940, OMERI01G27200, OMERI01G27210, OMERI01G28010, OMERI01G28350, OMERI01G30400, OMERI01G31190, OMERI01G31420, OMERI01G32420, OMERI01G33040, OMERI01G33860, OMERI01G34420, OMERI01G37750, OMERI01G37760, OMERI01G37800, OMERI01G37810, OMERI01G39030, OMERI01G39420, OMERI01G39830, OMERI01G40020, OMERI01G40400,
OMERI01G40540, OMERI02G00140, OMERI02G00600, OMERI02G02420, OMERI02G04740, OMERI02G05310, OMERI02G05490, OMERI02G06290, OMERI02G06530, OMERI02G07060, OMERI02G07440, OMERI02G09220, OMERI02G09720, OMERI02G11410, OMERI02G11720, OMERI02G11760, OMERI02G11780, OMERI02G12370, OMERI02G12870, OMERI02G14360, OMERI02G14870, OMERI02G14890, OMERI02G15450, OMERI02G16490, OMERI02G16600,
OMERI02G16730, OMERI02G16790, OMERI02G18110, OMERI02G18580, OMERI02G18990, OMERI02G19100, OMERI02G19110, OMERI02G19780, OMERI02G19960, OMERI02G20200, OMERI02G21040, OMERI02G21960, OMERI02G22130, OMERI02G23130, OMERI02G23530, OMERI02G23550, OMERI02G23920, OMERI02G24360, OMERI02G24460, OMERI02G24550, OMERI02G24600, OMERI02G24620, OMERI02G25060, OMERI02G25280, OMERI02G26690,
OMERI02G26940, OMERI02G27420, OMERI02G27710, OMERI02G28110, OMERI02G28960, OMERI02G29580, OMERI02G29590, OMERI02G30770, OMERI02G30790, OMERI02G30930, OMERI02G32880, OMERI02G32890, OMERI02G34760, OMERI02G35190, OMERI02G36120, OMERI03G00330, OMERI03G01140, OMERI03G02400, OMERI03G02630, OMERI03G03680, OMERI03G04250, OMERI03G04460, OMERI03G04470, OMERI03G04500, OMERI03G04600,
OMERI03G04750, OMERI03G04930, OMERI03G05870, OMERI03G07020, OMERI03G08330, OMERI03G08340, OMERI03G09160, OMERI03G12380, OMERI03G13230, OMERI03G13270, OMERI03G13490, OMERI03G14460, OMERI03G14510, OMERI03G14890, OMERI03G15090, OMERI03G15740, OMERI03G17460, OMERI03G17850, OMERI03G18580, OMERI03G18730, OMERI03G18750, OMERI03G18850, OMERI03G19430, OMERI03G19490, OMERI03G19650,
OMERI03G19850, OMERI03G20870, OMERI03G21770, OMERI03G22480, OMERI03G23860, OMERI03G26040, OMERI03G27100, OMERI03G27880, OMERI03G27980, OMERI03G28450, OMERI03G30310, OMERI03G30790, OMERI03G32080, OMERI03G32780, OMERI03G34120, OMERI03G34260, OMERI03G36420, OMERI03G36810, OMERI03G37160, OMERI03G37590, OMERI03G37790, OMERI04G00130, OMERI04G00430, OMERI04G00680, OMERI04G01460,
OMERI04G01800, OMERI04G02570, OMERI04G04060, OMERI04G04240, OMERI04G04410, OMERI04G05040, OMERI04G06190, OMERI04G06620, OMERI04G06910, OMERI04G07150, OMERI04G08270, OMERI04G08570, OMERI04G10270, OMERI04G10330, OMERI04G12440, OMERI04G13420, OMERI04G13780, OMERI04G13810, OMERI04G14070, OMERI04G14820, OMERI04G15320, OMERI04G16880, OMERI04G16930, OMERI04G17330, OMERI04G17770,
OMERI04G18530, OMERI04G18550, OMERI04G20070, OMERI04G20120, OMERI04G20400, OMERI04G20550, OMERI04G20920, OMERI04G21140, OMERI04G21200, OMERI04G23940, OMERI04G24450, OMERI04G24920, OMERI04G24990, OMERI04G25800, OMERI05G00520, OMERI05G00820, OMERI05G00860, OMERI05G01590, OMERI05G01600, OMERI05G02140, OMERI05G02460, OMERI05G02610, OMERI05G02710, OMERI05G03170, OMERI05G03470,
OMERI05G03560, OMERI05G03800, OMERI05G03900, OMERI05G04080, OMERI05G04130, OMERI05G04900, OMERI05G04970, OMERI05G05020, OMERI05G05100, OMERI05G05820, OMERI05G06210, OMERI05G06470, OMERI05G06840, OMERI05G06880, OMERI05G06960, OMERI05G08140, OMERI05G08220, OMERI05G09060, OMERI05G09640, OMERI05G11100, OMERI05G11530, OMERI05G12150, OMERI05G12480, OMERI05G13350, OMERI05G13430,
OMERI05G14380, OMERI05G14480, OMERI05G14640, OMERI05G15080, OMERI05G15480, OMERI05G15740, OMERI05G17320, OMERI05G18860, OMERI05G19570, OMERI05G19730, OMERI05G20090, OMERI05G20530, OMERI05G20570, OMERI05G20760, OMERI05G21110, OMERI05G22820, OMERI05G23030, OMERI05G23990, OMERI06G00130, OMERI06G00160, OMERI06G00880, OMERI06G04700, OMERI06G05250, OMERI06G05900, OMERI06G06140,
OMERI06G06470, OMERI06G07280, OMERI06G08330, OMERI06G09180, OMERI06G09330, OMERI06G10150, OMERI06G11110, OMERI06G11490, OMERI06G11680, OMERI06G12060, OMERI06G12660, OMERI06G13120, OMERI06G13270, OMERI06G14100, OMERI06G14170, OMERI06G15810, OMERI06G16280, OMERI06G16350, OMERI06G16840, OMERI06G17380, OMERI06G17740, OMERI06G17790, OMERI06G18210, OMERI06G18930, OMERI06G19850,
OMERI06G20880, OMERI06G21820, OMERI06G21930, OMERI06G22180, OMERI06G22670, OMERI06G23760, OMERI06G25220, OMERI06G25410, OMERI06G25660, OMERI06G26400, OMERI06G26540, OMERI06G26650, OMERI06G26850, OMERI06G27380, OMERI06G28240, OMERI07G00330, OMERI07G00660, OMERI07G01330, OMERI07G01340, OMERI07G02400, OMERI07G02660, OMERI07G02750, OMERI07G03840, OMERI07G05270, OMERI07G05840,
OMERI07G06660, OMERI07G06880, OMERI07G07420, OMERI07G07520, OMERI07G07720, OMERI07G07820, OMERI07G07980, OMERI07G08630, OMERI07G08860, OMERI07G09040, OMERI07G09920, OMERI07G11150, OMERI07G11470, OMERI07G12190, OMERI07G12200, OMERI07G12540, OMERI07G12740, OMERI07G13480, OMERI07G14110, OMERI07G14280, OMERI07G14330, OMERI07G15290, OMERI07G16410, OMERI07G16880, OMERI07G16890,
OMERI07G17110, OMERI07G17260, OMERI07G17590, OMERI07G17950, OMERI07G18770, OMERI07G19090, OMERI07G21880, OMERI07G23000, OMERI07G23290, OMERI08G00100, OMERI08G00220, OMERI08G00370, OMERI08G00680, OMERI08G01590, OMERI08G01790, OMERI08G02310, OMERI08G03300, OMERI08G04510, OMERI08G04740, OMERI08G04830, OMERI08G05450, OMERI08G05460, OMERI08G07010, OMERI08G07040, OMERI08G07080,
OMERI08G07140, OMERI08G07720, OMERI08G08910, OMERI08G09040, OMERI08G09800, OMERI08G09820, OMERI08G10150, OMERI08G11220, OMERI08G11330, OMERI08G12820, OMERI08G13270, OMERI08G14410, OMERI08G15280, OMERI08G15560, OMERI08G16610, OMERI08G17150, OMERI08G18270, OMERI08G18510, OMERI09G00340, OMERI09G00500, OMERI09G00510, OMERI09G00530, OMERI09G00730, OMERI09G00970, OMERI09G01160,
OMERI09G02010, OMERI09G02040, OMERI09G03210, OMERI09G03570, OMERI09G03960, OMERI09G03970, OMERI09G04680, OMERI09G04700, OMERI09G04960, OMERI09G05620, OMERI09G07510, OMERI09G07580, OMERI09G07590, OMERI09G07740, OMERI09G08120, OMERI09G10090, OMERI09G10100, OMERI09G10300, OMERI09G10310, OMERI09G10630, OMERI09G11620, OMERI09G12060, OMERI09G12230, OMERI09G12850, OMERI09G13110,
OMERI09G13610, OMERI09G13900, OMERI09G14910, OMERI10G00040, OMERI10G00100, OMERI10G00140, OMERI10G00170, OMERI10G02450, OMERI10G02980, OMERI10G03480, OMERI10G03540, OMERI10G03990, OMERI10G04480, OMERI10G04870, OMERI10G05120, OMERI10G05520, OMERI10G05620, OMERI10G05850, OMERI10G06210, OMERI10G06410, OMERI10G07300, OMERI10G07330, OMERI10G07610, OMERI10G08180, OMERI10G09090,
OMERI10G09100, OMERI10G09370, OMERI10G09380, OMERI10G09390, OMERI10G09850, OMERI10G10260, OMERI10G10320, OMERI10G11710, OMERI10G11930, OMERI10G12120, OMERI10G13040, OMERI10G13370, OMERI10G13640, OMERI10G14150, OMERI10G14250, OMERI11G00180, OMERI11G00850, OMERI11G00860, OMERI11G01880, OMERI11G03410, OMERI11G04310, OMERI11G04350, OMERI11G04700, OMERI11G06290, OMERI11G06370,
OMERI11G06730, OMERI11G07920, OMERI11G08170, OMERI11G08300, OMERI11G08450, OMERI11G08980, OMERI11G09330, OMERI11G09660, OMERI11G09670, OMERI11G10050, OMERI11G11740, OMERI11G12130, OMERI11G12730, OMERI11G12930, OMERI11G13370, OMERI11G13950, OMERI11G13960, OMERI11G14390, OMERI11G15240, OMERI11G15570, OMERI11G16040, OMERI11G16570, OMERI11G16620, OMERI11G17270, OMERI11G17690,
OMERI11G17830, OMERI11G18260, OMERI11G18620, OMERI11G18780, OMERI11G19170, OMERI12G00230, OMERI12G01990, OMERI12G02340, OMERI12G02740, OMERI12G02850, OMERI12G03480, OMERI12G03640, OMERI12G03790, OMERI12G03800, OMERI12G04080, OMERI12G04260, OMERI12G04890, OMERI12G04900, OMERI12G05070, OMERI12G05270, OMERI12G05870, OMERI12G06350, OMERI12G06720, OMERI12G07140, OMERI12G07350,
OMERI12G07840, OMERI12G08330, OMERI12G09020, OMERI12G09190, OMERI12G09200, OMERI12G10280, OMERI12G10290, OMERI12G11110, OMERI12G11230, OMERI12G11430, OMERI12G11440, OMERI12G12060, OMERI12G12450, OMERI12G13420, OMERI12G13550, OMERI12G13890, OMERI12G14180, OMERI12G14780, TRNA_146, TRNA_147, TRNA_167, TRNA_168, TRNA_169, TRNA_180, TRNA_265,
TRNA_347, TRNA_395, TRNA_42, TRNA_429, TRNA_430, TRNA_444, TRNA_446, TRNA_448, TRNA_458, TRNA_476, TRNA_477, TRNA_53, TRNA_533

Regulon: OMERI04G25000 targets
